Organism: Lactuca sativa
Source: MapMan bin assignment (PLAZA 5.0)

Genes assigned to this bin (1):
- Lsat_1_v5_gn_9_81160

MapMan bin: Protein homeostasis > ubiquitin-proteasome system > ubiquitin-fold protein conjugation > RUB/NEDD8 conjugation (neddylation) > RUB activating E1 heterodimer > large component ECR1
Identifier: 19.2.2.3.2.1
Parent bin: Protein homeostasis > ubiquitin-proteasome system > ubiquitin-fold protein conjugation > RUB/NEDD8 conjugation (neddylation) > RUB activating E1 heterodimer
